Pathway: Homologous recombination - Candidatus Portiera aleyrodidarum BT-B-HRs
KEGG pathway ple03440
Organism: Candidatus Portiera aleyrodidarum BT-B-HRs (Prokaryotes > Bacteria > other Gammaproteobacteria > Portiera)
Projected from a reference pathway through KEGG orthologs, so not all of it need apply to this organism.
Class: Genetic Information Processing > Replication and repair

Genes:
* pnp (B186_141): polyribonucleotide nucleotidyltransferase [K00962; EC 2.7.7.8]
* dnaB (B186_130): replicative DNA helicase [K02314; EC 5.6.2.3]
* dnaE (B186_179): DNA polymerase III subunit alpha [K02337; EC 2.7.7.7]
